AGORA2 Proteus vulgaris FDAARGOS 556: Fructose and mannose metabolism
Organism: Proteus vulgaris FDAARGOS 556
3 reactions and 3 genes.
Reactions are grouped by the subsystem they have in other AGORA2 strains.

1. D-Fructose 1-Phosphate D-Glyceraldehyde-3-Phosphate-Lyase (FBA2), EC 4.1.2.13
   D-Fructose 1-phosphate <-> Dihydroxyacetone phosphate + D-Glyceraldehyde  (cytoplasm)
   Genes: Proteus_vulgaris_FDAARGOS_556__.RAST.CDS.377
   Rhea 30854; KEGG R02568; MetaNetX MNXR99460

2. xylose isomerase (XYLI2), EC 5.3.1.5
   D-glucose <-> D-Fructose  (cytoplasm)
   Genes: Proteus_vulgaris_FDAARGOS_556__.RAST.CDS.1336
   MetaNetX MNXR93649

3. Hexokinase (D-Fructose:ATP) (HEX7), EC 2.7.1.1, 2.7.1.4
   ATP + D-Fructose -> ADP + D-Fructose 6-phosphate + H+  (cytoplasm)
   Genes: Proteus_vulgaris_FDAARGOS_556__.RAST.CDS.2644
   KEGG R00867; MetaNetX MNXR100614

Genes: Proteus_vulgaris_FDAARGOS_556__.RAST.CDS.377, Proteus_vulgaris_FDAARGOS_556__.RAST.CDS.2644, Proteus_vulgaris_FDAARGOS_556__.RAST.CDS.1336